Organism: Gossypium hirsutum
Source: MapMan bin assignment (PLAZA 5.0)

EIF1 assembly factor activity (28):
Gohir.A07G188600, Gohir.A04G021200, Gohir.A01G079800, Gohir.A11G280201, Gohir.D11G290500, Gohir.A13G137800, Gohir.D12G113400, Gohir.D05G365700, Gohir.D11G290400, Gohir.A01G075600, Gohir.A13G140800, Gohir.A08G050100, Gohir.D01G067000, Gohir.D01G062600, Gohir.D13G145600, Gohir.D07G195200, Gohir.A11G280100, Gohir.D08G060000, Gohir.A04G021000, Gohir.A11G151500, Gohir.D11G158500, Gohir.D08G147900, Gohir.A12G110400, Gohir.D13G142600, Gohir.D05G365600,
Gohir.D01G062900, Gohir.A08G126400, Gohir.A01G075300

EIF2 Met-tRNA binding factor activity (45):
Gohir.D09G061700 Gohir.A05G264150 Gohir.A11G308200 Gohir.A05G231500 Gohir.A07G075450 Gohir.A01G187400 Gohir.D08G124500 Gohir.A08G226000 Gohir.D09G105900 Gohir.A09G193400 Gohir.A11G243500 Gohir.A08G009200 Gohir.D11G323600 Gohir.A06G194600 Gohir.D01G182300 Gohir.D06G041300 Gohir.A05G281000 Gohir.A09G062800 Gohir.A01G033000 Gohir.D09G046600 Gohir.A06G040300 Gohir.D11G253200 Gohir.D05G283000 Gohir.A09G062700 Gohir.D04G024400
Gohir.D08G047300 Gohir.D09G061800 Gohir.D05G233900 Gohir.D13G104600 Gohir.A10G137350 Gohir.A09G109300 Gohir.D09G187600 Gohir.A09G044900 Gohir.D07G079950 Gohir.A13G101100 Gohir.A12G224100 Gohir.D10G129301 Gohir.A08G036700 Gohir.D01G023487 Gohir.D08G019200 Gohir.D06G202300 Gohir.D08G246400 Gohir.D12G226800 Gohir.A05G392700 Gohir.D05G143600

EIF3 binding (71):
Gohir.A02G051600, Gohir.A10G167800, Gohir.A06G128300, Gohir.A05G036100, Gohir.A03G045400, Gohir.D08G214200, Gohir.A05G047900, Gohir.D09G203200, Gohir.A13G225800, Gohir.A05G161200, Gohir.D11G280900, Gohir.D13G118950, Gohir.A08G207600, Gohir.D06G132300, Gohir.D07G228450, Gohir.D06G118466, Gohir.D05G037600, Gohir.D04G034300, Gohir.A09G236200, Gohir.D10G245400, Gohir.A06G166000, Gohir.A09G048100, Gohir.D10G173900, Gohir.A09G130900, Gohir.A06G098502,
Gohir.D09G237000, Gohir.D05G163900, Gohir.A09G209800, Gohir.D10G235300, Gohir.D05G101900, Gohir.D02G056500, Gohir.A11G217200, Gohir.D07G001450, Gohir.A09G130800, Gohir.A11G309500, Gohir.D05G049800, Gohir.D09G126700, Gohir.D09G126800, Gohir.D08G224200, Gohir.D05G327500, Gohir.A06G095600, Gohir.A11G268500, Gohir.D11G324900, Gohir.A03G216900, Gohir.D06G171400, Gohir.D13G231200, Gohir.D10G027200, Gohir.A10G223000, Gohir.D07G177400, Gohir.D12G045200,
Gohir.D03G121600, Gohir.D13G140900, Gohir.D13G017500, Gohir.D06G106300, Gohir.D11G089501, Gohir.D02G238500, Gohir.A11G309600, Gohir.D06G100650, Gohir.A08G197000, Gohir.A10G026600, Gohir.A05G102200, Gohir.A13G016400, Gohir.D11G325000, Gohir.A09G008500, Gohir.D09G007900, Gohir.A10G233100, Gohir.D11G278500, Gohir.A12G046100, Gohir.D07G145201, Gohir.A05G381100, Gohir.D06G095700

MapMan bin: Protein biosynthesis > translation initiation > Pre-Initiation Complex (PIC) module
Identifier: 17.4.1
Parent bin: Protein biosynthesis > translation initiation
Child terms with annotated genes: Protein biosynthesis > translation initiation > Pre-Initiation Complex (PIC) module > eIF1 PIC assembly factor activity (28); Protein biosynthesis > translation initiation > Pre-Initiation Complex (PIC) module > eIF2 Met-tRNA binding factor activity (45); Protein biosynthesis > translation initiation > Pre-Initiation Complex (PIC) module > eIF3 mRNA-to-PIC binding complex (71)
